Organism: Synechocystis PCC 6803, genome GCF_000009725.1 (Cyanobacteriota); 6 of 10 orthologous groups of one pathway present.

- AcoB, Pyruvate/2-oxoglutarate/acetoin dehydrogenase complex, dehydrogenase (E1) component, beta subunit (COG0022; EC 1.2.4.1): SGL_RS06345 (WP_010872075.1, 324 aa)
- AceF, Pyruvate/2-oxoglutarate dehydrogenase complex, dihydrolipoamide acyltransferase (E2) component (COG0508; EC 2.3.1.12): SGL_RS12465 (WP_010873236.1, 433 aa)
- PorA, Pyruvate:ferredoxin oxidoreductase or related 2-oxoacid:ferredoxin oxidoreductase, alpha subunit (COG0674; EC 1.2.7.1): SGL_RS16420 (WP_010873998.1, 1199 aa)
- PorB, Pyruvate:ferredoxin oxidoreductase or related 2-oxoacid:ferredoxin oxidoreductase, beta subunit (COG1013; EC 1.2.7.1): SGL_RS16420 (WP_010873998.1, 1199 aa)
- PorG, Pyruvate:ferredoxin oxidoreductase or related 2-oxoacid:ferredoxin oxidoreductase, gamma subunit (COG1014; EC 1.2.7.1): SGL_RS16420 (WP_010873998.1, 1199 aa)
- AcoA, TPP-dependent pyruvate or acetoin dehydrogenase subunit alpha (COG1071; EC 1.2.4.1): SGL_RS12345 (WP_010873216.1, 342 aa)
Not found in this genome: PorD (COG1144), PflD (COG1882), AceE (COG2609), PDC1 (COG3961)

Pathway or system: Pyruvate oxidation.
